Protein homeostasis > proteolysis > metallopeptidase activities > aminopeptidase activities > M24-class methionyl aminopeptidase (MAP2)
Prasinoderma coloniale, MapMan bin assignment (PLAZA 5.0)

Identifier: 19.4.5.6.2
Parent bin: Protein homeostasis > proteolysis > metallopeptidase activities > aminopeptidase activities

Genes assigned to this bin (1):
- PRCOL_00002364
